Organism: Candidatus Termititenax persephonae. Proteins placed by automatic annotation (unreviewed entries).

Sub-pathway: L-seryl-tRNA(Sec) from L-serine and tRNA(Sec)
Step 1 of 1: serine--tRNA ligase (EC 6.1.1.11). Genes: serS (NO2_0674, A0A388TG59)
  tRNA(Ser) + L-serine + ATP = L-seryl-tRNA(Ser) + AMP + diphosphate + H(+) [RHEA:12292]
  tRNA(Sec) + L-serine + ATP = L-seryl-tRNA(Sec) + AMP + diphosphate + H(+) [RHEA:42580]

Pathway: selenocysteinyl-tRNA(Sec) biosynthesis (aminoacyl-trna biosynthesis) in Candidatus Termititenax persephonae.
